TRNA-queuosine biosynthesis in Soonwooa buanensis

Class: tRNA modification. Proteins placed by automatic annotation (unreviewed entries).

Member: tRNA-guanosine(34) preQ1 transglycosylase (EC 2.4.2.29). Genes: tgt (SAMN05660477_02506, A0A1T5G1Z4)
  7-aminomethyl-7-carbaguanine + guanosine(34) in tRNA = 7-aminomethyl-7-carbaguanosine(34) in tRNA + guanine [RHEA:24104]
Member: S-adenosylmethionine:tRNA ribosyltransferase-isomerase (EC 2.4.99.17). Genes: queA (SAMN05660477_00566, A0A1T5D367)
  7-aminomethyl-7-carbaguanosine(34) in tRNA + S-adenosyl-L-methionine = epoxyqueuosine(34) in tRNA + adenine + L-methionine + 2 H(+) [RHEA:32155]
Member: epoxyqueuosine reductase (EC 1.17.99.6). Genes: queG (SAMN05660477_01776, A0A1T5F3U3)
  epoxyqueuosine(34) in tRNA + AH2 = queuosine(34) in tRNA + A + H2O [RHEA:32159]
